A KEGG organism pathway
Organism: Streptococcus sp. NPS 308 (Prokaryotes > Bacteria > Bacilli > Streptococcus)
Projected from a reference pathway through KEGG orthologs, so not all of it need apply to this organism.

Genes
- mfd_1 (SNAG_0006): transcription-repair-coupling factor [K03723; EC 5.6.2.4]
- uvrA (SNAG_1728): UvrABC system protein A [K03701]
- uvrB (SNAG_0927): uvrABC system protein B [K03702]
- uvrC (SNAG_1440): UvrABC system protein C [K03703]
- SNAG_0778: viral (Superfamily 1) RNA helicase [K03657; EC 5.6.2.4]
- pcrA (SNAG_0942): ATP-dependent DNA helicase PcrA [K03657; EC 5.6.2.4]
- polA (SNAG_1852): DNA polymerase I [K02335; EC 2.7.7.7]
- ligA (SNAG_0966): DNA ligase [K01972; EC 6.5.1.2]

The pathway described above: Nucleotide excision repair - Streptococcus sp. NPS 308
KEGG pathway strn03420
Class: Genetic Information Processing > Replication and repair

Nucleotide excision repair (NER) is a mechanism to recognize and repair bulky DNA damage caused by compounds, environmental carcinogens, and exposure to UV-light. In humans hereditary defects in the NER pathway are linked to at least three diseases: xeroderma pigmentosum (XP), Cockayne syndrome (CS), and trichothiodystrophy (TTD). The repair of damaged DNA involves at least 30 polypeptides within two different sub-pathways of NER known as transcription-coupled repair (TCR-NER) and global genome repair (GGR-NER). TCR refers to the expedited repair of lesions located in the actively transcribed strand of genes by RNA polymerase II (RNAP II). In GGR-NER the first step of damage recognition involves XPC-hHR23B complex together with XPE complex (in prokaryotes, uvrAB complex). The following steps of GGR-NER and TCR-NER are similar.
